Organism: Setaria italica
Source: MapMan bin assignment (PLAZA 5.0)

Genes assigned to this bin (57):
Seita.1G048800, Seita.1G262900, Seita.1G273300, Seita.2G343700, Seita.2G356700, Seita.2G369400, Seita.2G372300, Seita.2G374000, Seita.2G387900, Seita.3G066200, Seita.3G066300, Seita.3G066400, Seita.3G137200, Seita.3G189300, Seita.3G200500, Seita.3G236000, Seita.3G266500, Seita.3G266700, Seita.3G325400, Seita.3G380300, Seita.4G003600, Seita.4G017100, Seita.4G219200, Seita.5G243400, Seita.5G377500,
Seita.5G403500, Seita.5G418700, Seita.5G450300, Seita.7G100800, Seita.7G112000, Seita.7G112100, Seita.7G209700, Seita.7G268200, Seita.7G268300, Seita.7G294300, Seita.7G305500, Seita.7G317000, Seita.7G317100, Seita.8G008700, Seita.8G026600, Seita.8G042700, Seita.8G129500, Seita.8G250000, Seita.8G250200, Seita.9G031800, Seita.9G112200, Seita.9G123000, Seita.9G174600, Seita.9G174900, Seita.9G270200,
Seita.9G330300, Seita.9G355300, Seita.9G369000, Seita.9G453600, Seita.9G455500, Seita.9G508300, Seita.9G576800

MapMan bin: RNA biosynthesis > transcriptional regulation > transcription factor (GRAS)
Identifier: 15.5.12
Parent bin: RNA biosynthesis > transcriptional regulation
